Thiamine metabolism in Mycolicibacterium llatzerense
Subsystem of 280871.6 (emmamglass/ProbioticsAndWomensHealth), a genome-scale metabolic model of Mycolicibacterium llatzerense. It holds 9 reactions and 11 genes.
The model file names no subsystems; reactions are grouped by the subsystem or pathway that their identifiers have in BiGG, VMH, KEGG or MetaCyc, so a group may be only a fragment of its pathway.
Identifiers like myv:G155_13070 are KEGG genes, often of other species, which seem to stand in for this genome's matching genes.

1. 1-Deoxy-D-Xylulose-5-Phosphate Synthase, EC 2.2.1.7
   Pyruvate + H+ + Glyceraldehyde3-phosphate → CO2 + 1-deoxy-D-xylulose5-phosphate  (cytosol)
   Genes: myv:G155_13070

2. Hydroxymethylpyrimidine Kinase (Phosphorylating), EC 2.7.1.49
   Toxopyrimidine + ATP ⇌ ADP + H+ + 4-Amino-5-phosphomethyl-2-methylpyrimidine  (cytosol)
   Genes: msm:MSMEG_0825 or pdt:Prede_1751

3. Hydroxymethylpyrimidine Phosphokinase, EC 2.7.4.7
   4-Amino-5-phosphomethyl-2-methylpyrimidine + ATP ⇌ ADP + 4-Amino-2-methyl-5-diphosphomethylpyrimidine  (cytosol)
   Genes: msm:MSMEG_0825 or pdt:Prede_1751

4. Tmp-Ppase, EC 2.5.1.3
   4-Methyl-5--2-phosphoethyl-thiazole + 4-Amino-2-methyl-5-diphosphomethylpyrimidine + H+ ⇌ Thiamine phosphate + PPi  (cytosol)
   Genes: mgro:FZ046_09145

5. ATP:thiamine phosphotransferase, EC 2.7.1.89
   ADP + Thiamine phosphate → Thiamin + ATP  (cytosol)
   Genes: kim:G3T16_15870

6. ATP:thiamin-phosphate phosphotransferase, EC 2.7.4.16
   ATP + Thiamine phosphate → ADP + TPP  (cytosol)
   Genes: metk:FVF72_04605 or mdx:BTO20_23355

7. Thiamin Diphosphate Phosphohydrolase, EC 3.6.1.15
   H2O + TPP ⇌ Phosphate + H+ + Thiamine phosphate  (cytosol)
   Genes: psuu:Psuf_007680 or mrh:MycrhN_0380

8. Rxnqt-4191.D, EC 3.1.3.-, 3.1.3.100, 3.1.3.2
   H2O + Thiamine phosphate → Phosphate + H+ + Thiamin  (cytosol)
   Genes: psuu:Psuf_007680 or llm:llmg_1854 or mrh:MycrhN_0380

9. glycine oxidase, EC 1.4.3.19
   Glycine → Iminoglycine + 2 H+  (cytosol)
   Genes: mmc:Mmcs_0545

Genes: mgro:FZ046_09145, myv:G155_13070, kim:G3T16_15870, msm:MSMEG_0825, pdt:Prede_1751, metk:FVF72_04605, mdx:BTO20_23355, mmc:Mmcs_0545, psuu:Psuf_007680, llm:llmg_1854, mrh:MycrhN_0380